Organism: Halorubrum saccharovorum. Proteins placed by automatic annotation (unreviewed entries).

Sub-pathway: 4-methyl-5-(2-phosphoethyl)-thiazole from 5-(2-hydroxyethyl)-4-methylthiazole
Step 1 of 1: hydroxyethylthiazole kinase (EC 2.7.1.50). Genes: thiM (FK85_25065, A0A0F8AVL4)
  5-(2-hydroxyethyl)-4-methylthiazole + ATP = 4-methyl-5-(2-phosphooxyethyl)-thiazole + ADP + H(+) [RHEA:24212]

Not placed at a step:
Member: phosphomethylpyrimidine synthase (EC 4.1.99.17). Genes: thiC (FK85_04955, A0A081EUY8)
  5-amino-1-(5-phospho-beta-D-ribosyl)imidazole + S-adenosyl-L-methionine = 4-amino-2-methyl-5-(phosphooxymethyl)pyrimidine + CO + 5'-deoxyadenosine + formate + L-methionine + 3 H(+) [RHEA:24840]

Pathway: thiamine diphosphate biosynthesis (cofactor biosynthesis) in Halorubrum saccharovorum.
